CDP-diacylglycerol biosynthesis II

Organism: Solanum lycopersicum
Source: TomatoCyc table of 20230103 (computationally predicted pathway/genome database)

Steps:
1. glycerone phosphate + NAD(P)H + H+ => sn-glycerol 3-phosphate + NAD(P)+ (EC 1.1.1.94; GLYC3PDEHYDROGBIOSYN-RXN)
   no enzyme is linked to this step in the database
2. an acyl-[acyl-carrier protein] + sn-glycerol 3-phosphate => a 2-lysophosphatidate + a soluble [acyl-carrier protein] (EC 2.3.1.15; RXN-10462)
   enzyme: acyl-acp:sn-glycerol-3-phosphate 1-O-acyltransferase, encoded by Solyc02g055533.1, Solyc02g087500.3, Solyc04g005840.1, Solyc04g011600.5, Solyc05g053030.1, Solyc07g056320.4, Solyc08g076470.5, Solyc08g082340.3, Solyc09g014350.3, Solyc10g084900.1
3. a 2-lysophosphatidate + an acyl-[acyl-carrier protein] => a phosphatidate + a soluble [acyl-carrier protein] (EC 2.3.1.51; 1-ACYLGLYCEROL-3-P-ACYLTRANSFER-RXN)
   no enzyme is linked to this step in the database
4. CTP + a phosphatidate + H+ => a CDP-diacylglycerol + diphosphate (EC 2.7.7.41; CDPDIGLYSYN-RXN)
   enzyme: CTP:phosphatidate cytidyltransferase, encoded by Solyc01g090940.3, Solyc02g081840.4, Solyc03g005410.4, Solyc07g064960.2, Solyc09g083330.3

Genes (15): Solyc02g055533, Solyc02g087500, Solyc04g005840, Solyc04g011600, Solyc05g053030, Solyc07g056320, GPAT, Solyc08g082340, GPAT6, Solyc10g084900, Solyc01g090940, Solyc02g081840, Solyc03g005410, Solyc07g064960, Solyc09g083330

Identifier: PWY0-1319
Pathway class: CDP-diacylglycerol Biosynthesis
Part of: phosphatidylglycerol biosynthesis I (plastidic)
Linked pathways: glycerone phosphate -> glycolysis I (from glucose 6-phosphate); a CDP-diacylglycerol -> cardiolipin biosynthesis I -> phosphatidylserine and phosphatidylethanolamine biosynthesis I
Evidence in the reference record: experimental

Summary (from the reference record of this pathway):
This pathway occurs in the plastid. It supplies CDP-diacylglycerol for phosphatidylglycerol biosynthesis. Plastid envelop and thylakoid membranes are predominated by glycolipids. Phosphatidylglycerol is the the only phospholipid found in chloroplast thylakoids, and is critical for the structural and functional integrity of the thylakoid membranes. Note that this pathway is different from CDP-diacylglycerol biosynthesis I. For the two acyl transfer reactions, the acyl donors are acyl-ACP, not acyl-CoA. In this pathway, phosphatidylglycerol is assembled de novo from the newly synthesized fatty acids (acyl-ACPs) within the plastid. It is also referred as the prokaryotic pathway. In Arabidopsis, this pathway accounts for about 85% of phosphatidylglycerol in the plastid.
